# Arginine biosynthesis - Butyricimonas faecalis
KEGG pathway buy00220
Organism: Butyricimonas faecalis (Prokaryotes > Bacteria > Bacteroidota > Butyricimonas)
Genes are placed on KEGG's reference pathway by orthology. The organism may not use every step.
Class: Metabolism > Amino acid metabolism

Arginine biosynthesis, ornithine => arginine (module M00844, complete in this genome):
1) Carbamoyl phosphate + L-Ornithine => L-Citrulline. Carbamoyl phosphate + L-Ornithine <=> Orthophosphate + L-Citrulline (R01398, EC 2.1.3.3). Catalysed by ornithine carbamoyltransferase: D8S85_18565.
2) L-Citrulline + L-Aspartate => N-(L-Arginino)succinate. ATP + L-Citrulline + L-Aspartate <=> AMP + Diphosphate + N-(L-Arginino)succinate (R01954, EC 6.3.4.5). Catalysed by argininosuccinate synthase: D8S85_11920.
3) N-(L-Arginino)succinate => L-Arginine + Fumarate. N-(L-Arginino)succinate <=> Fumarate + L-Arginine (R01086, EC 4.3.2.1). Catalysed by argininosuccinate lyase: argH (D8S85_11895).

Arginine biosynthesis, glutamate => acetylcitrulline => arginine (module M00845, partly present):
1) L-Glutamate => N-Acetyl-L-glutamate. Reaction R00259. No gene is listed for this step.
2) N-Acetyl-L-glutamate => N-Acetyl-L-glutamate 5-phosphate. ATP + N-Acetyl-L-glutamate <=> ADP + N-Acetyl-L-glutamate 5-phosphate (R02649, EC 2.7.2.8). Catalysed by acetylglutamate kinase: argB (D8S85_11905).
3) N-Acetyl-L-glutamate 5-phosphate => N-Acetyl-L-glutamate 5-semialdehyde. N-Acetyl-L-glutamate 5-semialdehyde + Orthophosphate + NADP+ <=> N-Acetyl-L-glutamate 5-phosphate + NADPH + H+ (R03443, EC 1.2.1.38). Catalysed by N-acetyl-gamma-glutamyl-phosphate reductase: D8S85_11915.
4) N-Acetyl-L-glutamate 5-semialdehyde => N-Acetylornithine. N-Acetylornithine + 2-Oxoglutarate <=> N-Acetyl-L-glutamate 5-semialdehyde + L-Glutamate (R02283, EC 2.6.1.11). Catalysed by acetylornithine/N-succinyldiaminopimelate aminotransferase: D8S85_11910.
5) N-Acetylornithine + Carbamoyl phosphate => N-Acetyl-L-citrulline. Reaction R07245. No gene is listed for this step.
6) N-Acetyl-L-citrulline => L-Citrulline. N-Acetyl-L-citrulline + H2O <=> Acetate + L-Citrulline (R09107, EC 3.5.1.16). Catalysed by acetylornithine deacetylase: D8S85_11900.
7) L-Citrulline + L-Aspartate => N-(L-Arginino)succinate. Reaction R01954 (D8S85_11920), as in step 2 of module M00844.
8) N-(L-Arginino)succinate => L-Arginine + Fumarate. Reaction R01086 (argH), as in step 3 of module M00844.

Ornithine-ammonia cycle (module M00978, partly present):
1) Ammonia => L-Glutamine. ATP + L-Glutamate + Ammonia <=> ADP + Orthophosphate + L-Glutamine (R00253, EC 6.3.1.2). Catalysed by glutamine synthetase: D8S85_06885, D8S85_18125.
2) L-Glutamine => Carbamoyl phosphate. 2 ATP + L-Glutamine + HCO3- + H2O <=> 2 ADP + Orthophosphate + L-Glutamate + Carbamoyl phosphate (R00575, EC 6.3.5.5). Catalysed by carbamoyl-phosphate synthase large subunit: carB (D8S85_13025); carbamoyl-phosphate synthase small subunit: carA (D8S85_13030).
3) Carbamoyl phosphate => L-Citrulline. Reaction R01398 (D8S85_18565), as in step 1 of module M00844.
4) L-Citrulline => N-(L-Arginino)succinate. Reaction R01954 (D8S85_11920), as in step 2 of module M00844.
5) N-(L-Arginino)succinate => L-Arginine. Reaction R01086 (argH), as in step 3 of module M00844.
6) L-Arginine => CO2 + Ammonia. Reaction R13308. No gene is listed for this step.

Further reactions:
N-Acetylornithine => L-Ornithine. N-Acetylornithine + H2O <=> Acetate + L-Ornithine (R00669, EC 3.5.1.16). Catalysed by acetylornithine deacetylase: D8S85_11900.
L-Arginine => L-Ornithine + Urea. L-Arginine + H2O <=> L-Ornithine + Urea (R00551, EC 3.5.3.1). Catalysed by arginase: D8S85_07930.
Ammonia <=> Carbamoyl phosphate. ATP + Ammonia + HCO3- <=> ADP + Carbamoyl phosphate + H2O (R00150, EC 2.7.2.2). Catalysed by carbamate kinase: D8S85_18560.
L-Glutamate <=> Ammonia. L-Glutamate + NADP+ + H2O <=> 2-Oxoglutarate + Ammonia + NADPH + H+ (R00248, EC 1.4.1.4). Catalysed by glutamate dehydrogenase (NADP+): D8S85_11795.
L-Arginine <=> L-Citrulline. L-Arginine + H2O <=> L-Citrulline + Ammonia (R00552, EC 3.5.3.6). Catalysed by arginine deiminase: D8S85_20440.
L-Glutamine => Ammonia. L-Glutamine + H2O <=> L-Glutamate + Ammonia (R00256, EC 3.5.1.2, 6.3.5.5). Catalysed by glutaminase: D8S85_00095, D8S85_12850; carbamoyl-phosphate synthase large subunit: carB; carbamoyl-phosphate synthase small subunit: carA.
2-Oxoglutarate => L-Glutamate. L-Aspartate + 2-Oxoglutarate <=> Oxaloacetate + L-Glutamate (R00355, EC 2.6.1.1). Catalysed by aspartate aminotransferase: D8S85_09290, D8S85_13340.

Modules complete in this genome:
Arginine biosynthesis, ornithine => arginine (M00844)
